7-cyano-7-deazaguanine biosynthesis in Parasphingorhabdus halotolerans

Class: Purine metabolism. Proteins placed by automatic annotation (unreviewed entries).

Member: 7-carboxy-7-deazaguanine synthase (EC 4.3.99.3). Genes: queE (HF685_03455, A0A6H2DIH7)
  6-carboxy-5,6,7,8-tetrahydropterin + H(+) = 7-carboxy-7-carbaguanine + NH4(+) [RHEA:27974]
Member: 7-cyano-7-deazaguanine synthase (EC 6.3.4.20). Genes: queC (HF685_03460, A0A6H2DKF9)
  7-carboxy-7-carbaguanine + NH4(+) + 2 ATP = 7-cyano-7-carbaguanine + 2 AMP + 2 diphosphate + 2 H(+) [RHEA:27982]
